L-arginine degradation via ADI pathway in Micromonospora violae

Class: Amino-acid degradation. Proteins placed by automatic annotation (unreviewed entries).

Sub-pathway: carbamoyl phosphate from L-arginine
Step 1 of 2: arginine deiminase (EC 3.5.3.6). Genes: arcA (EV382_5014, A0A4Q7UJM8)
  L-arginine + H2O = L-citrulline + NH4(+) [RHEA:19597]
